N(7)-methylguanine-tRNA biosynthesis in Penicilliopsis zonata CBS 506.65

Class: tRNA modification. Proteins placed by automatic annotation (unreviewed entries).

Member: tRNA (guanine(46)-N(7))-methyltransferase (EC 2.1.1.33). Genes: TRM8 (ASPZODRAFT_150262, A0A1L9SQG2)
  guanosine(46) in tRNA + S-adenosyl-L-methionine = N(7)-methylguanosine(46) in tRNA + S-adenosyl-L-homocysteine [RHEA:42708]
Other members. Genes: ASPZODRAFT_131423 (A0A1L9SKS1)
